Pathway: Two-component system - Bacillus paralicheniformis
KEGG pathway blh02020
Organism: Bacillus paralicheniformis (Prokaryotes > Bacteria > Bacilli > Bacillus)
The steps and any description are KEGG's general ones. This genome's genes are matched to them by orthology.
Class: Environmental Information Processing > Signal transduction

Interactions and regulation (reference wiring, genes placed by orthology)
  Key: -> activation, -| inhibition, => induced expression, =| repressed expression, --- binding, -+- dissociation, ..> indirect effect, -/- lost interaction, ... state change.
  Orthophosphate is linked to phoR (relation type not given)
  phoR -> phoP (phosphorylation)
  phoP => phoB
  cssS -> cssR (phosphorylation)
  cssR => htrA/htrB
  Potassium cation -> kdpD
  Oxygen is linked to resE (relation type not given)
  resE -> resD (phosphorylation)
  resD => ctaA
  walK -> walR (phosphorylation)
  walR => sacB
  Bacitracin is linked to bceS (relation type not given)
  bceS -> bceR (phosphorylation)
  bceR => bceA; bceB
  yxdK1/yxdK2 -> yxdJ1/yxdJ2 (phosphorylation)
  yxdJ1/yxdJ2 => yxdL1/yxdL2; yxdM1/yxdM2
  spaK -> spaR (phosphorylation)
  spaR => lanP; spaK; spaR; BaLi_c03310 [nisF]; mutE; mutG

Genes
  phoR (BaLi_c31380): two-component sensor histidine kinase PhoR [K07636; EC 2.7.13.3]
  phoP (BaLi_c31400): two-component response regulator PhoP [K07658]
  phoB (BaLi_c26500): alkaline phosphatase PhoB [K01077; EC 3.1.3.1]
  phoD (BaLi_c02990): phosphodiesterase/alkaline phosphatase
  [EC:3.1.3.1]
  BaLi_c31190: phosphodiesterase/alkaline phosphatase
  pstS (BaLi_c27640): phosphate ABC transporter substrate-binding protein PstS [K02040]
  cssS (BaLi_c35470): two-component sensor histidine kinase CssS [K07650; EC 2.7.13.3]
  cssR (BaLi_c35460): two-component response regulator CssR [K07770]
  htrA (BaLi_c15300): do-like serine protease HtrA [K04771; EC 3.4.21.107]
  htrB (BaLi_c35450): HtrA-like serine protease HtrB [K04771; EC 3.4.21.107]
  hag (BaLi_c37790): flagellin Hag [K02406]
  sigD (BaLi_c19020): RNA polymerase sigma factor SigD [K02405]
  motA (BaLi_c16040): flagellar motor protein MotA [K02556]
  ytxD (BaLi_c31940): putative flagellar motor component YtxD [K02556]
  kdpD (BaLi_c29330): osmosensitive K+ channel sensor histidine kinase KdpD [K07646; EC 2.7.13.3]
  BaLi_c29360: transporter [K01546]
  BaLi_c29350: transporter [K01547; EC 7.2.2.6]
  BaLi_c29340: transporter [K01548]
  BaLi_c13770: hypothetical protein [K07793]
  BaLi_c13760: hypothetical protein [K07794]
  yflP (BaLi_c13750): putative tricarboxylate transporter family protein YflP [K07795]
  resE (BaLi_c25420): two-component sensor histidine kinase ResE [K07651; EC 2.7.13.3]
  resD (BaLi_c25430): two-component response regulator ResD [K07775]
  ctaA (BaLi_c17390): heme-A synthase CtaA [K02259; EC 1.17.99.9]
  walK (BaLi_c43160): two-component sensor histidine kinase WalK [K07652; EC 2.7.13.3]
  walR (BaLi_c43170): two-component response regulator WalR [K07668]
  sacB (BaLi_c37120): levansucrase SacB [K00692; EC 2.4.1.10]
  dnaA (BaLi_c00010): chromosomal replication initiator protein DnaA [K02313]
  bceS (BaLi_c42040): two-component sensor histidine kinase BceS [K11629; EC 2.7.13.3]
  bceR (BaLi_c42050): two-component response regulator BceR [K11630]
  bceA (BaLi_c42030): bacitracin ABC exporter ATP-binding protein BceA [K11631]
  bceB (BaLi_c42020): bacitracin ABC exporter permease BceB [K11632]
  dltA (BaLi_c40890): D-alanine--poly(phosphoribitol) ligase subunit 1 [K03367; EC 6.1.1.13]
  dltB (BaLi_c40900): D-alanyl-lipoteichoic acid biosynthesis protein DltB [K03739]
  dltC (BaLi_c40910): D-alanine--poly(phosphoribitol) ligase subunit 2 [K14188; EC 6.1.1.13]
  dltD (BaLi_c40920): D-alanyl-lipoteichoic acid biosynthesis protein [K03740]
  mprF (BaLi_c09740): putative phosphatidylglycerol lysyltransferase MprF [K14205; EC 2.3.2.3]
  yxdK1 (BaLi_c41410): two-component sensor histidine kinase YxdK [K11633; EC 2.7.13.3]
  yxdK2 (BaLi_c42610): two-component sensor histidine kinase YxdK [K11633; EC 2.7.13.3]
  yxdJ1 (BaLi_c41400): two-component response regulator YxdJ [K11634]
  yxdJ2 (BaLi_c42620): two-component response regulator YxdJ [K11634]
  yxdL1 (BaLi_c41420): ABC transporter ATP-binding protein YxdL [K11635]
  yxdL2 (BaLi_c42600): ABC transport system ATP-binding protein YxdL [K11635]
  yxdM1 (BaLi_c41430): ABC transporter permease YxdM [K11636]
  yxdM2 (BaLi_c42590): ABC transport system permease protein YxdM [K11636]
  yodJ (BaLi_c23670): D-alanyl-D-alanine carboxypeptidase YodJ [K07260; EC 3.4.17.14]
  spaK (BaLi_c03350): two-component sensor histidine kinase SpaK [K20487; EC 2.7.13.3]
  spaR (BaLi_c03340): two-component response regulator SpaR [K20488]
  lanP (BaLi_c01740): intracellular serine protease LanP [K20486; EC 3.4.21.-]
  BaLi_c03310: lantibiotic protection ABC exporter ATP-binding protein [K20490]
  mutE (BaLi_c03320): lantibiotic protection ABC transporter permease MutE [K20491]
  mutG (BaLi_c03330): lantibiotic protection ABC transporter permease MutG [K20492]
  kinA (BaLi_c16450): sporulation sensor histidine kinase KinA [K02491; EC 2.7.13.3]
  kapB (BaLi_c34050): lipoprotein KapB [K06347]
  kinC (BaLi_c17000): two-component sensor histidine kinase KinC [K07698; EC 2.7.13.3]
